# Phytohormone action > salicylic acid > conjugation and degradation > UDP-dependent glycosyl transferase

Organism: Lupinus albus
Source: MapMan bin assignment (PLAZA 5.0)

Genes assigned to this bin (1):
- Lalb_Chr13g0295591

Identifier: 11.8.3.3
Parent bin: Phytohormone action > salicylic acid > conjugation and degradation
